D-glucarate degradation in Sphingomonas crocodyli

Class: Carbohydrate acid metabolism. Proteins placed by automatic annotation (unreviewed entries).

Sub-pathway: 2,5-dioxopentanoate from D-glucarate
Step 2 of 2: 5-dehydro-4-deoxyglucarate dehydratase (EC 4.2.1.41). Genes: kdgD (EOD43_04460, A0A437M5Z7)
  5-dehydro-4-deoxy-D-glucarate + H(+) = 2,5-dioxopentanoate + CO2 + H2O [RHEA:24608]
